Lipopolysaccharide biosynthesis in Legionella spiritensis

Class: Bacterial outer membrane biogenesis. Proteins placed by automatic annotation (unreviewed entries).

Member: 3-deoxy-8-phosphooctulonate synthase (EC 2.5.1.55). Genes: kdsA (Lspi_0999, A0A0W0Z6T3)
  D-arabinose 5-phosphate + phosphoenolpyruvate + H2O = 3-deoxy-alpha-D-manno-2-octulosonate-8-phosphate + phosphate [RHEA:14053]
